Pathway: Terpenoid backbone biosynthesis - Methyloradius palustris
KEGG pathway mpau00900
Organism: Methyloradius palustris (Prokaryotes > Bacteria > Betaproteobacteria > Methyloradius)
Genes are placed on KEGG's reference pathway by orthology. The organism may not use every step.
Only part of this genome's gene assignments is listed here.
Class: Metabolism > Metabolism of terpenoids and polyketides

## C5 isoprenoid biosynthesis, non-mevalonate pathway (module M00096, partly present)
(1) D-Glyceraldehyde 3-phosphate + Pyruvate <=> 1-Deoxy-D-xylulose 5-phosphate. Pyruvate + D-Glyceraldehyde 3-phosphate <=> 1-Deoxy-D-xylulose 5-phosphate + CO2 (R05636, EC 2.2.1.7). Catalysed by 1-deoxy-D-xylulose-5-phosphate synthase: dxs (ZMTM_20270).
(2) 1-Deoxy-D-xylulose 5-phosphate => 2-C-Methyl-D-erythritol 4-phosphate. 2-C-Methyl-D-erythritol 4-phosphate + NADP+ <=> 1-Deoxy-D-xylulose 5-phosphate + NADPH + H+ (R05688, EC 1.1.1.267). Catalysed by 1-deoxy-D-xylulose-5-phosphate reductoisomerase: dxr (ZMTM_13000).
(3) 2-C-Methyl-D-erythritol 4-phosphate => 4-(Cytidine 5'-diphospho)-2-C-methyl-D-erythritol. 2-C-Methyl-D-erythritol 4-phosphate + CTP <=> 4-(Cytidine 5'-diphospho)-2-C-methyl-D-erythritol + Diphosphate (R05633, EC 2.7.7.60). Catalysed by 2-C-methyl-D-erythritol 4-phosphate cytidylyltransferase: ispD (ZMTM_10370).
(4) 4-(Cytidine 5'-diphospho)-2-C-methyl-D-erythritol => 2-Phospho-4-(cytidine 5'-diphospho)-2-C-methyl-D-erythritol. 4-(Cytidine 5'-diphospho)-2-C-methyl-D-erythritol + ATP <=> 2-Phospho-4-(cytidine 5'-diphospho)-2-C-methyl-D-erythritol + ADP (R05634, EC 2.7.1.148). Catalysed by 4-diphosphocytidyl-2-C-methyl-D-erythritol kinase: ispE (ZMTM_07230).
(5) 2-Phospho-4-(cytidine 5'-diphospho)-2-C-methyl-D-erythritol => 2-C-Methyl-D-erythritol 2,4-cyclodiphosphate. 2-Phospho-4-(cytidine 5'-diphospho)-2-C-methyl-D-erythritol <=> 2-C-Methyl-D-erythritol 2,4-cyclodiphosphate + CMP (R05637, EC 4.6.1.12). Catalysed by 2-C-methyl-D-erythritol 2,4-cyclodiphosphate synthase: ispF (ZMTM_10380).
(6) 2-C-Methyl-D-erythritol 2,4-cyclodiphosphate => 1-Hydroxy-2-methyl-2-butenyl 4-diphosphate. 2-C-Methyl-D-erythritol 2,4-cyclodiphosphate + 2 Reduced ferredoxin <=> 1-Hydroxy-2-methyl-2-butenyl 4-diphosphate + H2O + 2 Oxidized ferredoxin (R08689, EC 1.17.7.1). Catalysed by (E)-4-hydroxy-3-methylbut-2-enyl-diphosphate synthase: ispG (ZMTM_15180). Alternatively: 1-Hydroxy-2-methyl-2-butenyl 4-diphosphate + H2O + Oxidized flavodoxin <=> 2-C-Methyl-D-erythritol 2,4-cyclodiphosphate + Reduced flavodoxin (R10859, EC 1.17.7.3). Catalysed by (E)-4-hydroxy-3-methylbut-2-enyl-diphosphate synthase: ispG.
(7) 1-Hydroxy-2-methyl-2-butenyl 4-diphosphate => Isopentenyl diphosphate. 1-Hydroxy-2-methyl-2-butenyl 4-diphosphate + 2 Reduced ferredoxin + 2 H+ <=> Isopentenyl diphosphate + 2 Oxidized ferredoxin + H2O (R05884, EC 1.17.7.4). Catalysed by 4-hydroxy-3-methylbut-2-en-1-yl diphosphate reductase: ispH (ZMTM_24140).
(8) Isopentenyl diphosphate <=> Dimethylallyl diphosphate. Reaction R01123.

## C10-C20 isoprenoid biosynthesis, bacteria (module M00364, partly present)
(1) Dimethylallyl diphosphate + Isopentenyl diphosphate => Geranyl diphosphate. Dimethylallyl diphosphate + Isopentenyl diphosphate <=> Diphosphate + Geranyl diphosphate (R01658, EC 2.5.1.1). Catalysed by farnesyl diphosphate synthase: ZMTM_20260.
(2) Geranyl diphosphate + Isopentenyl diphosphate => trans,trans-Farnesyl diphosphate. Geranyl diphosphate + Isopentenyl diphosphate <=> Diphosphate + trans,trans-Farnesyl diphosphate (R02003, EC 2.5.1.10). Catalysed by farnesyl diphosphate synthase: ZMTM_20260.
(3) trans,trans-Farnesyl diphosphate + Isopentenyl diphosphate => Geranylgeranyl diphosphate. Reaction R02061.

## Further reactions
- 1-Hydroxy-2-methyl-2-butenyl 4-diphosphate => Dimethylallyl diphosphate. Dimethylallyl diphosphate + 2 Oxidized ferredoxin + H2O <=> 1-Hydroxy-2-methyl-2-butenyl 4-diphosphate + 2 Reduced ferredoxin + 2 H+ (R08210, EC 1.17.7.4). Catalysed by 4-hydroxy-3-methylbut-2-en-1-yl diphosphate reductase: ispH.
- trans,trans-Farnesyl diphosphate => di-trans,poly-cis-Undecaprenyl diphosphate. trans,trans-Farnesyl diphosphate + 8 Isopentenyl diphosphate <=> di-trans,poly-cis-Undecaprenyl diphosphate + 8 Diphosphate (R06447, EC 2.5.1.31). Catalysed by undecaprenyl diphosphate synthase: uppS (ZMTM_12980).
- trans,trans-Farnesyl diphosphate => all-trans-Octaprenyl diphosphate. trans,trans-Farnesyl diphosphate + 5 Isopentenyl diphosphate <=> all-trans-Octaprenyl diphosphate + 5 Diphosphate (R09248, EC 2.5.1.90). Catalysed by octaprenyl-diphosphate synthase: ispB (ZMTM_20910).
- S-Farnesyl protein => Protein C-terminal S-farnesyl-L-cysteine. S-Farnesyl protein + H2O <=> Protein C-terminal S-farnesyl-L-cysteine + Peptide (R09845, EC 3.4.24.84). Catalysed by STE24 endopeptidase: ZMTM_12320.
